One subsystem of phaeogem Schizocladia ischiensis, a genome-scale metabolic model of Schizocladia ischiensis: 4 reactions and 7 genes.

1. Chorismate pyruvatemutase
   chorismate ⇌ prephenate  (cytosol)
   Genes: (predicted_gene_225313_vs_S-ischiensis_contig2) or (predicted_D_dudresnayi_contig4188_18048_1_vs_S-ischiensis_contig2) or (predicted_F_distichus_contig167986_4791_1_vs_S-ischiensis_contig2) or (predicted_S_dermatodea_contig13550_2059_1_vs_S-ischiensis_contig2) or (predicted_C_tenellus_contig377_2_2_vs_S-ischiensis_contig2)

2. L-Aspartate:2-oxoglutarate aminotransferase
   L-arogenate + oxaloacetate ⇌ prephenate + L-aspartate  (cytosol)
   Genes: S_ischiensis_contig24_7459_1

3. L-arogenate:2-oxoglutarate aminotransferase
   L-arogenate + 2-oxoglutarate ⇌ prephenate + L-glutamate  (cytosol)
   Genes: S_ischiensis_contig24_7459_1

4. L-arogenate:NAD+ oxidoreductase
   L-arogenate + NADP+ → L-tyrosine + CO2 + NADPH  (cytosol)
   Genes: S_ischiensis_contig78_19114_1

Genes: predicted_gene_225313_vs_S-ischiensis_contig2, predicted_D_dudresnayi_contig4188_18048_1_vs_S-ischiensis_contig2, predicted_F_distichus_contig167986_4791_1_vs_S-ischiensis_contig2, predicted_S_dermatodea_contig13550_2059_1_vs_S-ischiensis_contig2, predicted_C_tenellus_contig377_2_2_vs_S-ischiensis_contig2, S_ischiensis_contig24_7459_1, S_ischiensis_contig78_19114_1

Subsystem: L-tyrosine biosynthesis II